# Chloroalkane and chloroalkene degradation - Neobacillus thermocopriae
KEGG pathway ntm00625
Organism: Neobacillus thermocopriae (Prokaryotes > Bacteria > Bacilli > Neobacillus)
Projected from a reference pathway through KEGG orthologs, so not all of it need apply to this organism.
Class: Metabolism > Xenobiotics biodegradation and metabolism

## Reactions
trans-3-Chloro-2-propene-1-ol => trans-3-Chloroallyl aldehyde. trans-3-Chloro-2-propene-1-ol + NAD+ <=> trans-3-Chloroallyl aldehyde + NADH + H+ (R05233, EC 1.1.1.1). Catalysed by acetaldehyde dehydrogenase / alcohol dehydrogenase: BTDUT50_02005; alcohol dehydrogenase, propanol-preferring: BTDUT50_02400, BTDUT50_14105.
cis-3-Chloro-2-propene-1-ol => cis-3-Chloroallyl aldehyde. cis-3-Chloro-2-propene-1-ol + NAD+ <=> cis-3-Chloroallyl aldehyde + NADH + H+ (R05234, EC 1.1.1.1). Catalysed by acetaldehyde dehydrogenase / alcohol dehydrogenase: BTDUT50_02005; alcohol dehydrogenase, propanol-preferring: BTDUT50_02400, BTDUT50_14105.
